Biotin biosynthesis in Flavobacterium supellecticarium

Class: Cofactor biosynthesis. Proteins placed by automatic annotation (unreviewed entries).

Sub-pathway: 7,8-diaminononanoate from 8-amino-7-oxononanoate (SAM route)
Step 1 of 1: adenosylmethionine--8-amino-7-oxononanoate transaminase (EC 2.6.1.62). Genes: bioA (E6C50_15450, A0A4S3ZRP5)
  (8S)-8-amino-7-oxononanoate + S-adenosyl-L-methionine = S-adenosyl-4-methylsulfanyl-2-oxobutanoate + (7R,8S)-7,8-diammoniononanoate [RHEA:16861]

Sub-pathway: biotin from 7,8-diaminononanoate
Step 1 of 2: dethiobiotin synthase (EC 6.3.3.3). Genes: bioD (E6C50_15440, A0A4S3ZRH8)
  (7R,8S)-7,8-diammoniononanoate + CO2 + ATP = (4R,5S)-dethiobiotin + ADP + phosphate + 3 H(+) [RHEA:15805]
  (7R,8S)-8-amino-7-(carboxyamino)nonanoate + ATP = (4R,5S)-dethiobiotin + ADP + phosphate + H(+) [RHEA:63684]
Step 2 of 2: biotin synthase (EC 2.8.1.6). Genes: bioB (E6C50_15470, A0A4S3ZRK4)
  (4R,5S)-dethiobiotin + (sulfur carrier)-SH + 2 reduced [2Fe-2S]-[ferredoxin] + 2 S-adenosyl-L-methionine = (sulfur carrier)-H + biotin + 2 5'-deoxyadenosine + 2 L-methionine + 2 oxidized [2Fe-2S]-[ferredoxin] [RHEA:22060]
